Organism: Mobilicoccus pelagius NBRC 104925. Proteins placed by automatic annotation (unreviewed entries).

Sub-pathway: 1,4-dihydroxy-2-naphthoate from chorismate
Step 2 of 7: 2-succinyl-5-enolpyruvyl-6-hydroxy-3-cyclohexene-1-carboxylic-acid synthase (EC 2.2.1.9). Genes: menD (MOPEL_031_00480, H5UQD8)
  isochorismate + 2-oxoglutarate + H(+) = 5-enolpyruvoyl-6-hydroxy-2-succinyl-cyclohex-3-ene-1-carboxylate + CO2 [RHEA:25593]
Step 4 of 7: o-succinylbenzoate synthase (EC 4.2.1.113). Genes: menC (MOPEL_099_01120, H5UUA4)
  (1R,6R)-6-hydroxy-2-succinyl-cyclohexa-2,4-diene-1-carboxylate = 2-succinylbenzoate + H2O [RHEA:10196]
Step 6 of 7: 1,4-dihydroxy-2-naphthoyl-CoA synthase (EC 4.1.3.36). Genes: menB (MOPEL_074_00080, H5US13)
  2-succinylbenzoyl-CoA + H(+) = 1,4-dihydroxy-2-naphthoyl-CoA + H2O [RHEA:26562]

Not placed at a step:
Other members. Genes: MOPEL_001_00620 (H5UMI6)

Pathway: 1,4-dihydroxy-2-naphthoate biosynthesis (quinol/quinone metabolism) in Mobilicoccus pelagius NBRC 104925.
